L-arginine biosynthesis in Corynebacterium tapiri

Class: Amino-acid biosynthesis. Proteins placed by automatic annotation (unreviewed entries).

Sub-pathway: N(2)-acetyl-L-ornithine from L-glutamate
Step 1 of 4: amino-acid N-acetyltransferase (EC 2.3.1.1); glutamate N-acetyltransferase (EC 2.3.1.35). Genes: argJ (FHE74_10395, A0A5C4U1C5)
  L-glutamate + acetyl-CoA = N-acetyl-L-glutamate + CoA + H(+) [RHEA:24292]
  N(2)-acetyl-L-ornithine + L-glutamate = N-acetyl-L-glutamate + L-ornithine [RHEA:15349]
Step 2 of 4: acetylglutamate kinase (EC 2.7.2.8). Genes: argB (FHE74_10390, A0A5C4U229)
  N-acetyl-L-glutamate + ATP = N-acetyl-L-glutamyl 5-phosphate + ADP [RHEA:14629]
Step 3 of 4: N-acetyl-gamma-glutamyl-phosphate reductase (EC 1.2.1.38). Genes: argC (FHE74_10400, A0A5C4U2A5)
  N-acetyl-L-glutamate 5-semialdehyde + phosphate + NADP(+) = N-acetyl-L-glutamyl 5-phosphate + NADPH + H(+) [RHEA:21588]
Step 4 of 4: acetylornithine transaminase (EC 2.6.1.11). Genes: argD (FHE74_10385, A0A5C4U338)
  N(2)-acetyl-L-ornithine + 2-oxoglutarate = N-acetyl-L-glutamate 5-semialdehyde + L-glutamate [RHEA:18049]

Sub-pathway: carbamoyl phosphate from bicarbonate
Step 1 of 1: carbamoyl-phosphate synthase (glutamine-hydrolyzing) (EC 6.3.5.5). Genes: carA (FHE74_05465, A0A5C4U4V6)
  hydrogencarbonate + L-glutamine + 2 ATP + H2O = carbamoyl phosphate + L-glutamate + 2 ADP + phosphate + 2 H(+) [RHEA:18633]
  L-glutamine + H2O = L-glutamate + NH4(+) [RHEA:15889]
Step 1 of 1: carbamoyl-phosphate synthase (glutamine-hydrolyzing) (EC 6.3.5.5); carbamoyl-phosphate synthase (ammonia) (EC 6.3.4.16). Genes: carB (FHE74_05470, A0A5C4U436)
  hydrogencarbonate + L-glutamine + 2 ATP + H2O = carbamoyl phosphate + L-glutamate + 2 ADP + phosphate + 2 H(+) [RHEA:18633]
  hydrogencarbonate + NH4(+) + 2 ATP = carbamoyl phosphate + 2 ADP + phosphate + 2 H(+) [RHEA:18029]

Sub-pathway: L-arginine from L-ornithine and carbamoyl phosphate
Step 2 of 3: argininosuccinate synthase (EC 6.3.4.5). Genes: argG (FHE74_02160, A0A5C4U625)
  L-citrulline + L-aspartate + ATP = 2-(N(omega)-L-arginino)succinate + AMP + diphosphate + H(+) [RHEA:10932]
Step 3 of 3: argininosuccinate lyase (EC 4.3.2.1). Genes: argH (FHE74_02165, A0A5C4U636)
  2-(N(omega)-L-arginino)succinate = fumarate + L-arginine [RHEA:24020]

Not placed at a step:
Other members. Genes: argR (FHE74_02105, A0A5C4U628), argR (FHE74_02155, A0A5C4U6H5)
